Isoleucine, leucine, valine biosynthesis in Granulicatella adiacens FDAARGOS 1477

Genome GCF_019931005.1 (Bacilli); 2 of 11 orthologous groups present.

- IlvE, Branched-chain amino acid aminotransferase (COG0115; EC 2.6.1.42): K8O88_RS02310 (WP_005607159.1, 341 aa)
  L-leucine + 2-oxoglutarate = 4-methyl-2-oxopentanoate + L-glutamate
- AspB, Alanine aminotransferase (COG0436; EC 2.6.1.2): K8O88_RS02525 (WP_005607233.1, 392 aa), K8O88_RS05500 (WP_005606428.1, 388 aa), K8O88_RS09090 (WP_005605678.1, 395 aa)
  L-alanine + 2-oxoglutarate = pyruvate + L-glutamate
Not found in this genome: IlvA (COG1171), IlvB (COG0028), IlvH (COG0440), IlvC (COG0059), IlvD (COG0129), LeuA (COG0119), LeuC (COG0065), LeuD (COG0066), TyrB (COG1448)
